A KEGG organism pathway
Organism: Enterobacteriaceae bacterium S05 (Prokaryotes > Bacteria > Enterobacteria > unclassified Enterobacteriaceae)
Genes are placed on KEGG's reference pathway by orthology. The organism may not use every step.

## Reaction sequence 1 (genes listed for only part of it)
1) Sulfur-carrier protein => Adenylyl-[sulfur-carrier protein]. Sulfur-carrier protein + ATP <=> Adenylyl-[sulfur-carrier protein] + Diphosphate (R07459, EC 2.7.7.73). Catalysed by sulfur carrier protein ThiS adenylyltransferase: thiF (CUC76_14225).
2) Adenylyl-[sulfur-carrier protein] => Thiocarboxy-[sulfur-carrier protein]. [Enzyme]-S-sulfanylcysteine + Adenylyl-[sulfur-carrier protein] + Reduced acceptor <=> AMP + Thiocarboxy-[sulfur-carrier protein] + [Enzyme]-cysteine + Acceptor (R07461, EC 2.8.1.4). Catalysed by tRNA uracil 4-sulfurtransferase: CUC76_09715.
3) New starting compound: L-Tyrosine => Iminoglycine. L-Tyrosine + S-Adenosyl-L-methionine + Reduced acceptor <=> Iminoglycine + 4-Cresol + 5'-Deoxyadenosine + L-Methionine + Acceptor (R10246, EC 4.1.99.19). Catalysed by 2-iminoacetate synthase: CUC76_14240.
4) 1-Deoxy-D-xylulose 5-phosphate + Iminoglycine + Thiocarboxy-[sulfur-carrier protein] => 2-[(2R,5Z)-2-Carboxy-4-methylthiazol-5(2H)-ylidene]ethyl phosphate. 1-Deoxy-D-xylulose 5-phosphate + Iminoglycine + Thiocarboxy-[sulfur-carrier protein] <=> 2-[(2R,5Z)-2-Carboxy-4-methylthiazol-5(2H)-ylidene]ethyl phosphate + Sulfur-carrier protein + 2 H2O (R10247, EC 2.8.1.10). Catalysed by thiazole synthase: CUC76_14235.
5) 2-[(2R,5Z)-2-Carboxy-4-methylthiazol-5(2H)-ylidene]ethyl phosphate => 2-(2-Carboxy-4-methylthiazol-5-yl)ethyl phosphate. Reaction R09977. No gene is listed for this step.
6) New starting compound: Aminoimidazole ribotide => 4-Amino-2-methyl-5-(phosphooxymethyl)pyrimidine. Aminoimidazole ribotide + S-Adenosyl-L-methionine <=> 4-Amino-2-methyl-5-(phosphooxymethyl)pyrimidine + 5'-Deoxyadenosine + L-Methionine + Formate + CO (R03472, EC 4.1.99.17). Catalysed by phosphomethylpyrimidine synthase: CUC76_14215.
7) 4-Amino-2-methyl-5-(phosphooxymethyl)pyrimidine => 4-Amino-5-hydroxymethyl-2-methylpyrimidine diphosphate. ATP + 4-Amino-2-methyl-5-(phosphooxymethyl)pyrimidine <=> ADP + 4-Amino-5-hydroxymethyl-2-methylpyrimidine diphosphate (R04509, EC 2.7.4.7). Catalysed by hydroxymethylpyrimidine/phosphomethylpyrimidine kinase: thiD (CUC76_23730).
8) 4-Amino-5-hydroxymethyl-2-methylpyrimidine diphosphate + 2-(2-Carboxy-4-methylthiazol-5-yl)ethyl phosphate => Thiamin monophosphate. 4-Amino-5-hydroxymethyl-2-methylpyrimidine diphosphate + 2-(2-Carboxy-4-methylthiazol-5-yl)ethyl phosphate <=> Thiamin monophosphate + Diphosphate + CO2 (R10712, EC 2.5.1.3). Catalysed by thiamine-phosphate pyrophosphorylase: CUC76_14220.
9) Thiamin monophosphate => Thiamin diphosphate. ATP + Thiamin monophosphate <=> ADP + Thiamin diphosphate (R00617, EC 2.7.4.16). Catalysed by thiamine-monophosphate kinase: CUC76_09745.

## Reaction sequence 2
1) 5-(2-Hydroxyethyl)-4-methylthiazole => 4-Methyl-5-(2-phosphooxyethyl)thiazole. ATP + 5-(2-Hydroxyethyl)-4-methylthiazole <=> ADP + 4-Methyl-5-(2-phosphooxyethyl)thiazole (R04448, EC 2.7.1.50). Catalysed by hydroxyethylthiazole kinase: CUC76_23725.
2) New starting compound: 4-Amino-5-hydroxymethyl-2-methylpyrimidine => 4-Amino-2-methyl-5-(phosphooxymethyl)pyrimidine. ATP + 4-Amino-5-hydroxymethyl-2-methylpyrimidine <=> ADP + 4-Amino-2-methyl-5-(phosphooxymethyl)pyrimidine (R03471, EC 2.7.1.49). Catalysed by hydroxymethylpyrimidine/phosphomethylpyrimidine kinase: thiD.
3) 4-Amino-2-methyl-5-(phosphooxymethyl)pyrimidine => 4-Amino-5-hydroxymethyl-2-methylpyrimidine diphosphate. Reaction R04509 (thiD), as in step 7 of reaction sequence 1.
4) 4-Amino-5-hydroxymethyl-2-methylpyrimidine diphosphate + 4-Methyl-5-(2-phosphooxyethyl)thiazole => Thiamin monophosphate. 4-Amino-5-hydroxymethyl-2-methylpyrimidine diphosphate + 4-Methyl-5-(2-phosphooxyethyl)thiazole <=> Diphosphate + Thiamin monophosphate (R03223, EC 2.5.1.3). Catalysed by thiamine-phosphate pyrophosphorylase: CUC76_14220.

## Further reactions
Thiamin monophosphate => Thiamine. Thiamin monophosphate + H2O <=> Thiamine + Orthophosphate (R02135, EC 3.1.3.1, 3.1.3.100). Catalysed by alkaline phosphatase: CUC76_09955; ribosome biogenesis GTPase / thiamine phosphate phosphatase: CUC76_13280.
Thiamin diphosphate => Thiamin monophosphate. Thiamin diphosphate + H2O <=> Thiamin monophosphate + Orthophosphate (R00615, EC 3.6.1.-). Catalysed by ribosome biogenesis GTPase / thiamine phosphate phosphatase: CUC76_13280.
Thiamin diphosphate => Thiamin triphosphate. Thiamin diphosphate + ADP <=> Thiamin triphosphate + AMP (R11319, EC 2.7.4.3). Catalysed by adenylate kinase: CUC76_09290.
Thiamine => 4-Amino-5-hydroxymethyl-2-methylpyrimidine + 5-(2-Hydroxyethyl)-4-methylthiazole. Thiamine + H2O <=> 4-Amino-5-hydroxymethyl-2-methylpyrimidine + 5-(2-Hydroxyethyl)-4-methylthiazole + H+ (R02133, EC 3.5.99.2). Catalysed by thiaminase (transcriptional activator TenA): CUC76_02130.
Thiamine => Thiamin monophosphate. ATP + Thiamine <=> ADP + Thiamin monophosphate (R02134, EC 2.7.1.89). Catalysed by thiamine kinase: CUC76_05715.
4-Amino-5-aminomethyl-2-methylpyrimidine => 4-Amino-5-hydroxymethyl-2-methylpyrimidine. 4-Amino-5-aminomethyl-2-methylpyrimidine + H2O <=> 4-Amino-5-hydroxymethyl-2-methylpyrimidine + Ammonia (R09993, EC 3.5.99.2). Catalysed by thiaminase (transcriptional activator TenA): CUC76_02130.
D-Glyceraldehyde 3-phosphate + Pyruvate => 1-Deoxy-D-xylulose 5-phosphate. Pyruvate + D-Glyceraldehyde 3-phosphate <=> 1-Deoxy-D-xylulose 5-phosphate + CO2 (R05636, EC 2.2.1.7). Catalysed by 1-deoxy-D-xylulose-5-phosphate synthase: CUC76_09730.
[Enzyme]-cysteine + L-Cysteine => [Enzyme]-S-sulfanylcysteine. [Enzyme]-cysteine + L-Cysteine <=> [Enzyme]-S-sulfanylcysteine + L-Alanine (R07460, EC 2.8.1.7). Catalysed by cysteine desulfurase: CUC76_22065.

Name of this pathway: Thiamine metabolism - Enterobacteriaceae bacterium S05
KEGG pathway ebu00730
Class: Metabolism > Metabolism of cofactors and vitamins

## Modules complete in this genome
Thiamine biosynthesis, prokaryotes, AIR (+ DXP/tyrosine) => TMP/TPP (M00127)
Thiamine salvage pathway, HMP/HET => TMP (M00899)
